Pathway: Glycosaminoglycan degradation - Pseudonaja textilis (eastern brown snake)
KEGG pathway ptex00531
Organism: Pseudonaja textilis (eastern brown snake) (Eukaryotes > Animals > Reptiles > Squamata)
Genes are placed on KEGG's reference pathway by orthology. The organism may not use every step.
Class: Metabolism > Glycan biosynthesis and metabolism

Heparan sulfate degradation (module M00078, complete in this genome):
1) Heparan sulfate <=> (GlcA)2 (GlcN)1 (GlcNAc)1 (LIdoA)1 (S)4. Heparan sulfate + H2O <=> Heparan sulfate + G13034 (R07811, EC 3.2.1.166, 3.2.1.-). Catalysed by heparanase: HPSE (113434882); heparanase 2: HPSE2 (113436612).
2) (GlcA)2 (GlcN)1 (GlcNAc)1 (LIdoA)1 (S)4 => (GlcA)2 (GlcN)1 (GlcNAc)1 (LIdoA)1 (S)3. G13034 + H2O <=> G13035 + Sulfate (R07812, EC 3.1.6.13). Catalysed by iduronate 2-sulfatase: IDS (113446801).
3) (GlcA)2 (GlcN)1 (GlcNAc)1 (LIdoA)1 (S)3 => (GlcA)2 (GlcN)1 (GlcNAc)1 (S)3. G13035 + H2O <=> G13036 + L-Iduronic acid (R07813, EC 3.2.1.76). Catalysed by L-iduronidase: IDUA (113444136).
4) (GlcA)2 (GlcN)1 (GlcNAc)1 (S)3 => (GlcA)2 (GlcN)1 (GlcNAc)1 (S)2. G13036 + H2O <=> G13037 + Sulfate (R07814, EC 3.10.1.1). Catalysed by N-sulfoglucosamine sulfohydrolase: SGSH (113437035).
5) (GlcA)2 (GlcN)1 (GlcNAc)1 (S)2 => (GlcA)2 (GlcNAc)2 (S)2. Acetyl-CoA + G13037 <=> CoA + G13038 (R07815, EC 2.3.1.78). Catalysed by heparan-alpha-glucosaminide N-acetyltransferase: HGSNAT (113447279).
6) (GlcA)2 (GlcNAc)2 (S)2 => (GlcA)2 (GlcNAc)1 (S)2. G13038 + H2O <=> G13039 + N-Acetyl-D-glucosamine (R07816, EC 3.2.1.50). Catalysed by alpha-N-acetylglucosaminidase: NAGLU (113442876).
7) (GlcA)2 (GlcNAc)1 (S)2 => (GlcA)2 (GlcNAc)1 (S)1. Reaction R07817. No gene is listed for this step.
8) (GlcA)2 (GlcNAc)1 (S)1 => (GlcA)1 (GlcNAc)1 (S)1. G13040 + H2O <=> G09660 + D-Glucuronate (R07818, EC 3.2.1.31). Catalysed by beta-glucuronidase: GUSB (113441562).
9) (GlcA)1 (GlcNAc)1 (S)1 => (GlcA)1 (GlcNAc)1. G09660 + H2O <=> G02632 + Sulfate (R07819, EC 3.1.6.14). Catalysed by N-acetylglucosamine-6-sulfatase: GNS (113435974), 113445820.

Keratan sulfate degradation (module M00079, complete in this genome):
1) Keratan sulfate => (Gal)2 (GlcNAc)2 (S)3. Reaction R07805. No gene is listed for this step.
2) (Gal)2 (GlcNAc)2 (S)3 => (Gal)2 (GlcNAc)2 (S)2. G01945 + H2O <=> G01977 + Sulfate (R07806, EC 3.1.6.4). Catalysed by N-acetylgalactosamine-6-sulfatase: GALNS (113448913).
3) (Gal)2 (GlcNAc)2 (S)2 => (Gal)1 (GlcNAc)2 (S)2. G01977 + H2O <=> G13073 + D-Galactose (R07807, EC 3.2.1.23). Catalysed by beta-galactosidase: GLB1 (113448130).
4) (Gal)1 (GlcNAc)2 (S)2 => (Gal)1 (GlcNAc)2 (S)1. G13073 + H2O <=> G13074 + Sulfate (R07808, EC 3.1.6.14). Catalysed by N-acetylglucosamine-6-sulfatase: GNS, 113445820.
5) (Gal)1 (GlcNAc)2 (S)1 => (Gal)1 (GlcNAc)1 (S)1. G13074 + H2O <=> G01391 + N-Acetyl-D-glucosamine (R07809, EC 3.2.1.52). Catalysed by hexosaminidase: HEXA (113442261), HEXB (113444992).
- Alternative to steps 4-5: (Gal)1 (GlcNAc)2 (S)2 => (Gal)1 (GlcNAc)1 (S)1. G13073 + H2O <=> G01391 + N-Acetyl-D-glucosamine 6-sulfate (R07810, EC 3.2.1.52). Catalysed by hexosaminidase: HEXA, HEXB.

Dermatan sulfate degradation (module M00076, complete in this genome):
1) Dermatan sulfate => (GalNAc)2 (GlcA)1 (LIdoA)1 (S)3. Reaction R07820. No gene is listed for this step.
2) (GalNAc)2 (GlcA)1 (LIdoA)1 (S)3 => (GalNAc)2 (GlcA)1 (LIdoA)1 (S)2. G13041 + H2O <=> G13042 + Sulfate (R07821, EC 3.1.6.13). Catalysed by iduronate 2-sulfatase: IDS.
3) (GalNAc)2 (GlcA)1 (LIdoA)1 (S)2 => (GalNAc)2 (GlcA)1 (S)2. G13042 + H2O <=> G12336 + L-Iduronic acid (R07822, EC 3.2.1.76). Catalysed by L-iduronidase: IDUA.
4) (GalNAc)2 (GlcA)1 (S)2 => (GalNAc)2 (GlcA)1 (S)1. G12336 + H2O <=> G13043 + Sulfate (R07823, EC 3.1.6.12). Catalysed by arylsulfatase B: ARSB (113447495).
5) (GalNAc)2 (GlcA)1 (S)1 => DWA-2. G13043 + H2O <=> DWA-2 + N-Acetylgalactosamine (R07824, EC 3.2.1.35). Catalysed by hyaluronoglucosaminidase: 113445100, 113445101, 113449825, HYAL2 (113454058), HYAL1 (113454077), HYAL3 (113454094).

Further reactions:
- (GalNAc)2 (GlcA)1 (S)2 => DWA-2. G12336 + H2O <=> DWA-2 + N-Acetylgalactosamine 4-sulfate (R07825, EC 3.2.1.35). Catalysed by hyaluronoglucosaminidase: 113445100, 113445101, 113449825, HYAL2, HYAL1, HYAL3.
- Hyaluronic acid => (GlcA)2 (GlcNAc)2. Hyaluronic acid + H2O <=> Hyaluronic acid + G00526 (R10905, EC 3.2.1.35). Catalysed by hyaluronoglucosaminidase: 113445100, 113445101, 113449825, HYAL2, HYAL1, HYAL3.
- (GlcA)2 (GlcNAc)2 => (GlcA)1 (GlcNAc)2. G00526 + H2O <=> G00711 + D-Glucuronate (R10830, EC 3.2.1.31). Catalysed by beta-glucuronidase: GUSB.

Modules complete in this genome:
- Dermatan sulfate degradation (M00076)
- Chondroitin sulfate degradation (M00077)
- Heparan sulfate degradation (M00078)
- Keratan sulfate degradation (M00079)
